Lipoic acid metabolism - Halioglobus japonicus
KEGG pathway hja00785
Organism: Halioglobus japonicus (Prokaryotes > Bacteria > other Gammaproteobacteria > Halioglobus)
Derived from the reference map by orthology, which does not show that the pathway is active here.
Class: Metabolism > Metabolism of cofactors and vitamins

Pyruvate oxidation, pyruvate => acetyl-CoA (module M00307, complete in this genome):
(1) Pyruvate + Thiamin diphosphate => 2-(alpha-Hydroxyethyl)thiamine diphosphate. Pyruvate + Thiamin diphosphate <=> 2-(alpha-Hydroxyethyl)thiamine diphosphate + CO2 (R00014, EC 1.2.4.1). Catalysed by pyruvate dehydrogenase E1 component: BST95_08465.
(2) 2-(alpha-Hydroxyethyl)thiamine diphosphate + Enzyme N6-(lipoyl)lysine <=> [Dihydrolipoyllysine-residue acetyltransferase] S-acetyldihydrolipoyllysine + Thiamin diphosphate (R03270, EC 1.2.4.1). Catalysed by pyruvate dehydrogenase E1 component: BST95_08465.
(3) [Dihydrolipoyllysine-residue acetyltransferase] S-acetyldihydrolipoyllysine => Acetyl-CoA + Enzyme N6-(dihydrolipoyl)lysine. Acetyl-CoA + Enzyme N6-(dihydrolipoyl)lysine <=> CoA + [Dihydrolipoyllysine-residue acetyltransferase] S-acetyldihydrolipoyllysine (R02569, EC 2.3.1.12). Catalysed by pyruvate dehydrogenase E2 component (dihydrolipoyllysine-residue acetyltransferase): BST95_08470.
- Alternative to steps 1-3: Pyruvate => Acetyl-CoA. Pyruvate + CoA + NAD+ <=> Acetyl-CoA + CO2 + NADH + H+ (R00209, EC 1.2.1.104). Catalysed by pyruvate dehydrogenase E1 component: BST95_08465; dihydrolipoyl dehydrogenase: BST95_11905; pyruvate dehydrogenase E2 component (dihydrolipoyllysine-residue acetyltransferase): BST95_08470.
(4) Enzyme N6-(dihydrolipoyl)lysine <=> Enzyme N6-(lipoyl)lysine. Enzyme N6-(dihydrolipoyl)lysine + NAD+ <=> Enzyme N6-(lipoyl)lysine + NADH + H+ (R07618, EC 1.8.1.4). Catalysed by dihydrolipoyl dehydrogenase: BST95_11905.

Lipoic acid biosynthesis, plants and bacteria, octanoyl-ACP => dihydrolipoyl-E2/H (module M00881, complete in this genome):
(1) Octanoyl-[acp] => [Lipoyl-carrier protein E2]-N6-octanoyl-L-lysine. Octanoyl-[acp] + Lipoyl-carrier protein E2 <=> [Lipoyl-carrier protein E2]-N6-octanoyl-L-lysine + Acyl-carrier protein (R12427, EC 2.3.1.181). Catalysed by lipoyl(octanoyl) transferase: BST95_06935.
(2) [Lipoyl-carrier protein E2]-N6-octanoyl-L-lysine => Enzyme N6-(dihydrolipoyl)lysine. [Lipoyl-carrier protein E2]-N6-octanoyl-L-lysine + [Fe-S] cluster scaffold protein carrying a [4Fe-4S]2+ cluster + 2 S-Adenosyl-L-methionine + 2 Reduced [2Fe-2S] ferredoxin + 8 H+ <=> Enzyme N6-(dihydrolipoyl)lysine + [Fe-S] cluster scaffold protein + 2 Hydrogen sulfide + 4 Fe2+ + 2 L-Methionine + 2 5'-Deoxyadenosine + 2 Oxidized [2Fe-2S] ferredoxin (R12423, EC 2.8.1.8). Catalysed by lipoyl synthase: BST95_10155.
(3) From the substrate of step 1: Octanoyl-[acp] => [Glycine cleavage system H]-N6-octanoyl-L-lysine. Octanoyl-[acp] + Glycine cleavage system H <=> [Glycine cleavage system H]-N6-octanoyl-L-lysine + Acyl-carrier protein (R12428, EC 2.3.1.181). Catalysed by lipoyl(octanoyl) transferase: BST95_06935.
(4) [Glycine cleavage system H]-N6-octanoyl-L-lysine => Dihydrolipoylprotein. [Glycine cleavage system H]-N6-octanoyl-L-lysine + [Fe-S] cluster scaffold protein carrying a [4Fe-4S]2+ cluster + 2 S-Adenosyl-L-methionine + 2 Reduced [2Fe-2S] ferredoxin + 8 H+ <=> Dihydrolipoylprotein + [Fe-S] cluster scaffold protein + 2 Hydrogen sulfide + 4 Fe2+ + 2 L-Methionine + 2 5'-Deoxyadenosine + 2 Oxidized [2Fe-2S] ferredoxin (R12424, EC 2.8.1.8). Catalysed by lipoyl synthase: BST95_10155.

Glycine cleavage system (module M00621, complete in this genome):
(1) Glycine + Lipoylprotein <=> [Protein]-S8-aminomethyldihydrolipoyllysine + CO2 (R03425, EC 1.4.4.2). Catalysed by glycine cleavage system P protein (glycine dehydrogenase): BST95_08875.
(2) [Protein]-S8-aminomethyldihydrolipoyllysine + Tetrahydrofolate <=> Dihydrolipoylprotein + 5,10-Methylenetetrahydrofolate + Ammonia (R04125, EC 2.1.2.10). Catalysed by glycine cleavage system T protein (aminomethyltransferase): gcvT (BST95_02160), BST95_10730, BST95_10775, BST95_16480.
(3) Dihydrolipoylprotein <=> Lipoylprotein. Dihydrolipoylprotein + NAD+ <=> Lipoylprotein + NADH + H+ (R03815, EC 1.8.1.4). Catalysed by dihydrolipoyl dehydrogenase: BST95_11905.
(4) From the substrate of step 2: Glycine + Tetrahydrofolate => Ammonia + 5,10-Methylenetetrahydrofolate. Glycine + Tetrahydrofolate + NAD+ <=> 5,10-Methylenetetrahydrofolate + Ammonia + CO2 + NADH + H+ (R01221, EC 1.4.1.27). Catalysed by glycine cleavage system P protein (glycine dehydrogenase): BST95_08875; dihydrolipoyl dehydrogenase: BST95_11905; glycine cleavage system T protein (aminomethyltransferase): gcvT, BST95_10730, BST95_10775, BST95_16480; glycine cleavage system H protein: BST95_04035.

Further reactions:
- 2-Oxoglutarate + Thiamin diphosphate => 3-Carboxy-1-hydroxypropyl-ThPP. 2-Oxoglutarate + Thiamin diphosphate <=> 3-Carboxy-1-hydroxypropyl-ThPP + CO2 (R00621, EC 1.2.4.2). Catalysed by 2-oxoglutarate dehydrogenase E1 component: BST95_11895.
- 3-Carboxy-1-hydroxypropyl-ThPP + Enzyme N6-(lipoyl)lysine <=> [Dihydrolipoyllysine-residue succinyltransferase] S-succinyldihydrolipoyllysine + Thiamin diphosphate (R03316, EC 1.2.4.2). Catalysed by 2-oxoglutarate dehydrogenase E1 component: BST95_11895.
- [Dihydrolipoyllysine-residue succinyltransferase] S-glutaryldihydrolipoyllysine => Enzyme N6-(dihydrolipoyl)lysine + Glutaryl-CoA. Glutaryl-CoA + Enzyme N6-(dihydrolipoyl)lysine <=> CoA + [Dihydrolipoyllysine-residue succinyltransferase] S-glutaryldihydrolipoyllysine (R02571, EC 2.3.1.61). Catalysed by 2-oxoglutarate dehydrogenase E2 component (dihydrolipoamide succinyltransferase): BST95_11900.
- [Dihydrolipoyllysine-residue succinyltransferase] S-succinyldihydrolipoyllysine => Succinyl-CoA + Enzyme N6-(dihydrolipoyl)lysine. Succinyl-CoA + Enzyme N6-(dihydrolipoyl)lysine <=> CoA + [Dihydrolipoyllysine-residue succinyltransferase] S-succinyldihydrolipoyllysine (R02570, EC 2.3.1.61). Catalysed by 2-oxoglutarate dehydrogenase E2 component (dihydrolipoamide succinyltransferase): BST95_11900.

Modules complete in this genome:
- Glycine cleavage system (M00621)
- Pyruvate oxidation, pyruvate => acetyl-CoA (M00307)
- Lipoic acid biosynthesis, plants and bacteria, octanoyl-ACP => dihydrolipoyl-E2/H (M00881)
